L-arginine biosynthesis in Halobacillus locisalis

Class: Amino-acid biosynthesis. Proteins placed by automatic annotation (unreviewed entries).

Sub-pathway: N(2)-acetyl-L-ornithine from L-glutamate
Step 1 of 4: amino-acid N-acetyltransferase (EC 2.3.1.1); glutamate N-acetyltransferase (EC 2.3.1.35). Genes: argJ (H0266_09100, A0A838CSJ5)
  L-glutamate + acetyl-CoA = N-acetyl-L-glutamate + CoA + H(+) [RHEA:24292]
  N(2)-acetyl-L-ornithine + L-glutamate = N-acetyl-L-glutamate + L-ornithine [RHEA:15349]
Step 2 of 4: acetylglutamate kinase (EC 2.7.2.8). Genes: argB (H0266_09105, A0A838CT20)
  N-acetyl-L-glutamate + ATP = N-acetyl-L-glutamyl 5-phosphate + ADP [RHEA:14629]
Step 3 of 4: N-acetyl-gamma-glutamyl-phosphate reductase (EC 1.2.1.38). Genes: argC (H0266_09095, A0A838CTT9)
  N-acetyl-L-glutamate 5-semialdehyde + phosphate + NADP(+) = N-acetyl-L-glutamyl 5-phosphate + NADPH + H(+) [RHEA:21588]
Step 4 of 4: acetylornithine transaminase (EC 2.6.1.11). Genes: argD (H0266_09110, A0A838CTA3)
  N(2)-acetyl-L-ornithine + 2-oxoglutarate = N-acetyl-L-glutamate 5-semialdehyde + L-glutamate [RHEA:18049]

Sub-pathway: carbamoyl phosphate from bicarbonate
Step 1 of 1: carbamoyl-phosphate synthase (glutamine-hydrolyzing) (EC 6.3.5.5). Genes: carA (H0266_04915, A0A838CQK4), carA (H0266_09115, A0A838CSR0)
  hydrogencarbonate + L-glutamine + 2 ATP + H2O = carbamoyl phosphate + L-glutamate + 2 ADP + phosphate + 2 H(+) [RHEA:18633]
  L-glutamine + H2O = L-glutamate + NH4(+) [RHEA:15889]
Step 1 of 1: carbamoyl-phosphate synthase (glutamine-hydrolyzing) (EC 6.3.5.5); carbamoyl-phosphate synthase (ammonia) (EC 6.3.4.16). Genes: carB (H0266_04910, A0A838CQG8)
  hydrogencarbonate + L-glutamine + 2 ATP + H2O = carbamoyl phosphate + L-glutamate + 2 ADP + phosphate + 2 H(+) [RHEA:18633]
  hydrogencarbonate + NH4(+) + 2 ATP = carbamoyl phosphate + 2 ADP + phosphate + 2 H(+) [RHEA:18029]

Sub-pathway: L-arginine from L-ornithine and carbamoyl phosphate
Step 2 of 3: argininosuccinate synthase (EC 6.3.4.5). Genes: argG (H0266_16575, A0A838CXM0)
  L-citrulline + L-aspartate + ATP = 2-(N(omega)-L-arginino)succinate + AMP + diphosphate + H(+) [RHEA:10932]
Step 3 of 3: argininosuccinate lyase (EC 4.3.2.1). Genes: argH (H0266_16580, A0A838CY44)
  2-(N(omega)-L-arginino)succinate = fumarate + L-arginine [RHEA:24020]

Not placed at a step:
Other members. Genes: argR (H0266_01945, A0A838CNQ7)
